Organism: Zoysia japonica ssp. nagirizaki
Source: MapMan bin assignment (PLAZA 5.0)

Genes assigned to this bin (1):
- Zjn_sc00021.1.g02270.1.sm.mkhc

MapMan bin: Multi-process regulation > circadian clock system > evening element regulation > transcriptional co-activator (LNK)
Identifier: 27.1.6.1
Parent bin: Multi-process regulation > circadian clock system > evening element regulation
